N-acetylmuramate degradation in Klebsiella indica

Class: Amino-sugar metabolism. Proteins placed by automatic annotation (unreviewed entries).

Member: N-acetylmuramic acid 6-phosphate etherase (EC 4.2.1.126). Genes: murQ (FE839_11460, A0A5R9LHJ7)
  N-acetyl-D-muramate 6-phosphate + H2O = N-acetyl-D-glucosamine 6-phosphate + (R)-lactate [RHEA:26410]
